Thhalv10024686m.g targets
Eutrema salsugineum, PlantRegMap

Method: promoter scan with the factor's binding motif, no further support

Genes with the motif in their promoter (197):
Thhalv10000071m.g, Thhalv10000104m.g, Thhalv10000438m.g, Thhalv10000554m.g, Thhalv10000669m.g, Thhalv10000959m.g, Thhalv10000962m.g, Thhalv10000988m.g, Thhalv10001110m.g, Thhalv10001127m.g, Thhalv10001130m.g, Thhalv10001157m.g, Thhalv10001192m.g, Thhalv10001761m.g, Thhalv10001796m.g, Thhalv10002210m.g, Thhalv10002320m.g, Thhalv10002407m.g, Thhalv10002452m.g, Thhalv10002880m.g, Thhalv10002893m.g, Thhalv10003287m.g, Thhalv10003348m.g, Thhalv10003839m.g, Thhalv10003845m.g,
Thhalv10004126m.g, Thhalv10004659m.g, Thhalv10004816m.g, Thhalv10004880m.g, Thhalv10005279m.g, Thhalv10005513m.g, Thhalv10005640m.g, Thhalv10005936m.g, Thhalv10006097m.g, Thhalv10006415m.g, Thhalv10006432m.g, Thhalv10006521m.g, Thhalv10006558m.g, Thhalv10006565m.g, Thhalv10006750m.g, Thhalv10006752m.g, Thhalv10006892m.g, Thhalv10006979m.g, Thhalv10007344m.g, Thhalv10007364m.g, Thhalv10007379m.g, Thhalv10007470m.g, Thhalv10007580m.g, Thhalv10007600m.g, Thhalv10007637m.g,
Thhalv10008112m.g, Thhalv10008126m.g, Thhalv10008239m.g, Thhalv10008501m.g, Thhalv10008523m.g, Thhalv10008609m.g, Thhalv10008705m.g, Thhalv10008720m.g, Thhalv10008753m.g, Thhalv10009017m.g, Thhalv10009284m.g, Thhalv10009287m.g, Thhalv10009393m.g, Thhalv10009541m.g, Thhalv10009587m.g, Thhalv10009657m.g, Thhalv10009919m.g, Thhalv10009950m.g, Thhalv10009991m.g, Thhalv10010112m.g, Thhalv10010405m.g, Thhalv10010963m.g, Thhalv10011365m.g, Thhalv10011406m.g, Thhalv10011470m.g,
Thhalv10011522m.g, Thhalv10011527m.g, Thhalv10011631m.g, Thhalv10011762m.g, Thhalv10011800m.g, Thhalv10012112m.g, Thhalv10012305m.g, Thhalv10012923m.g, Thhalv10012961m.g, Thhalv10013002m.g, Thhalv10013053m.g, Thhalv10013133m.g, Thhalv10013147m.g, Thhalv10013311m.g, Thhalv10013826m.g, Thhalv10014043m.g, Thhalv10014088m.g, Thhalv10014282m.g, Thhalv10014403m.g, Thhalv10014491m.g, Thhalv10014496m.g, Thhalv10014692m.g, Thhalv10014748m.g, Thhalv10014968m.g, Thhalv10015097m.g,
Thhalv10015233m.g, Thhalv10015273m.g, Thhalv10015378m.g, Thhalv10015686m.g, Thhalv10015709m.g, Thhalv10015834m.g, Thhalv10016191m.g, Thhalv10016219m.g, Thhalv10016301m.g, Thhalv10016308m.g, Thhalv10016311m.g, Thhalv10016344m.g, Thhalv10016525m.g, Thhalv10016553m.g, Thhalv10016928m.g, Thhalv10017212m.g, Thhalv10017831m.g, Thhalv10018629m.g, Thhalv10018981m.g, Thhalv10018991m.g, Thhalv10019127m.g, Thhalv10019241m.g, Thhalv10019289m.g, Thhalv10019341m.g, Thhalv10019703m.g,
Thhalv10019843m.g, Thhalv10019893m.g, Thhalv10019945m.g, Thhalv10020013m.g, Thhalv10020028m.g, Thhalv10020374m.g, Thhalv10020675m.g, Thhalv10020847m.g, Thhalv10020972m.g, Thhalv10021004m.g, Thhalv10021005m.g, Thhalv10021061m.g, Thhalv10021153m.g, Thhalv10021197m.g, Thhalv10021458m.g, Thhalv10021563m.g, Thhalv10021599m.g, Thhalv10021991m.g, Thhalv10022118m.g, Thhalv10022123m.g, Thhalv10022253m.g, Thhalv10022442m.g, Thhalv10022587m.g, Thhalv10022625m.g, Thhalv10022626m.g,
Thhalv10023121m.g, Thhalv10023202m.g, Thhalv10023241m.g, Thhalv10023276m.g, Thhalv10023355m.g, Thhalv10023394m.g, Thhalv10023958m.g, Thhalv10024062m.g, Thhalv10024164m.g, Thhalv10024193m.g, Thhalv10024242m.g, Thhalv10024293m.g, Thhalv10024408m.g, Thhalv10024469m.g, Thhalv10024532m.g, Thhalv10024645m.g, Thhalv10024687m.g, Thhalv10024809m.g, Thhalv10025491m.g, Thhalv10025589m.g, Thhalv10025778m.g, Thhalv10025854m.g, Thhalv10025904m.g, Thhalv10025993m.g, Thhalv10026148m.g,
Thhalv10026595m.g, Thhalv10026623m.g, Thhalv10026632m.g, Thhalv10026660m.g, Thhalv10026891m.g, Thhalv10026894m.g, Thhalv10027141m.g, Thhalv10027235m.g, Thhalv10027274m.g, Thhalv10027338m.g, Thhalv10027615m.g, Thhalv10027951m.g, Thhalv10027952m.g, Thhalv10028115m.g, Thhalv10028135m.g, Thhalv10028253m.g, Thhalv10028437m.g, Thhalv10028465m.g, Thhalv10028627m.g, Thhalv10028775m.g, Thhalv10029075m.g, Thhalv10029300m.g
